One subsystem of EMBL GEMs Mycobacterium xenopi DSM 43995, a genome-scale metabolic model of Mycobacterium xenopi DSM 43995: 5 reactions and 4 genes.
The model file names no subsystems; reactions are grouped by the subsystem or pathway that their identifiers have in BiGG, VMH, KEGG or MetaCyc, so a group may be only a fragment of its pathway.

- CoA + 4 H+ + O-Succinylbenzoyl-CoA <=> Succinyl-CoA + Benzoyl-CoA in the cytosol. Benzoylsuccinyl-CoA thiolase, encoded by WP_003919398.1 and WP_071700400.1.
- 4 H+ + Succinyl-CoA + Benzoate <=> Succinate + Benzoyl-CoA in the cytosol. Succinyl:benzoate CoA transferase, encoded by WP_085194062.1.
- 4-Hydroxybenzoate + Succinyl-CoA <=> Succinate + 4 hydroxybenoyl CoA in the cytosol. Succinyl:4-hydroxybenzoate CoA transferase, encoded by WP_085194062.1.
- NAD+ + Benzyl alcohol <=> H+ + NADH + Benzaldehyde in the cytosol. Benzyl alcohol dehydrogenase (EC 1.1.1.90), encoded by WP_085196485.1.
- H2O + NAD+ + Benzaldehyde => 2 H+ + NADH + Benzoate in the cytosol. Benzaldehyde dehydrogenase (EC 1.2.1.29), no gene assigned.

Genes: WP_003919398.1, WP_071700400.1, WP_085196485.1, WP_085194062.1

Subsystem: Aromatic Compound degradation